A KEGG organism pathway
Organism: Corynebacterium anserum (Prokaryotes > Bacteria > Actinomycetota > Corynebacterium)
Genes are placed on KEGG's reference pathway by orthology. The organism may not use every step.

Genes
  secY (GP473_07750): preprotein translocase subunit SecY [K03076]
  secE (GP473_08035): preprotein translocase subunit SecE [K03073]
  secG (GP473_04535): preprotein translocase subunit SecG [K03075]
  secD (GP473_04795): protein translocase subunit SecD [K03072]
  secF (GP473_04790): protein translocase subunit SecF [K03074]
  yajC (GP473_04800): preprotein translocase subunit YajC [K03210]
  yidC (GP473_00475): membrane protein insertase YidC [K03217]
  yidC (GP473_09310): membrane protein insertase YidC [K03217]
  secA2 (GP473_04105): accessory Sec system translocase SecA2 [K03070; EC 7.4.2.8]
  secA (GP473_07130): preprotein translocase subunit SecA [K03070; EC 7.4.2.8]
  GP473_05535: signal recognition particle protein [K03106; EC 3.6.5.4]
  ffs (GP473_08870): signal recognition particle sRNA small type [K01983]
  ftsY (GP473_05545): signal recognition particle-docking protein FtsY [K03110]
  tatA (GP473_04245): twin-arginine translocase TatA/TatE family subunit [K03116]
  GP473_06220: Sec-independent protein translocase TatB [K03117]
  tatC (GP473_04240): twin-arginine translocase subunit TatC [K03118]
  lepB (GP473_05475): signal peptidase I [K03100; EC 3.4.21.89]
  lspA (GP473_03520): signal peptidase II [K03101; EC 3.4.23.36]

Name of this pathway: Protein export - Corynebacterium anserum
KEGG pathway cans03060
Class: Genetic Information Processing > Folding, sorting and degradation
